Ribosome biogenesis in eukaryotes - Enterobacter quasiroggenkampii
KEGG pathway equ03008
Organism: Enterobacter quasiroggenkampii (Prokaryotes > Bacteria > Enterobacteria > Enterobacter)
Projected from a reference pathway through KEGG orthologs, so not all of it need apply to this organism.
Class: Genetic Information Processing > Translation

[Genes]
rnc (OM418_16585): ribonuclease III [K03685; EC 3.1.26.3]
orn (OM418_01980): oligoribonuclease [K13288; EC 3.1.-.-]
